Vibrio_splendidus_S43_bc38_testmultiplegenomes (TheMEMOLab/SalmonMicrobialGenomeAtlas_SMGA): Alanine and aspartate metabolism
Organism: Vibrio splendidus
12 reactions and 16 genes.

1. aspartase racemase, EC 5.1.1.13
   D-aspartate ⇌ L-aspartate  (cytosol)
   Genes: Vibrio_splendidus_S43_bc38__testmultiplegenomes.RAST.CDS.3466 or Vibrio_splendidus_S43_bc38__testmultiplegenomes.RAST.CDS.2051

2. Argininosuccinate Synthase, EC 6.3.4.5
   L-aspartate + ATP + L-citrulline → AMP + N(omega)-(L-Arginino)succinate + proton + Diphosphate  (cytosol)
   Genes: Vibrio_splendidus_S43_bc38__testmultiplegenomes.RAST.CDS.216

3. Argininosuccinate Lyase, EC 4.3.2.1
   N(omega)-(L-Arginino)succinate ⇌ L-arginine + Fumarate  (cytosol)
   Genes: Vibrio_splendidus_S43_bc38__testmultiplegenomes.RAST.CDS.217

4. Asparagine Synthase (Glutamine-Hydrolysing), EC 6.3.5.4
   L-aspartate + ATP + L-glutamine + Water → AMP + L-asparagine + L-glutamate + proton + Diphosphate  (cytosol)
   Genes: Vibrio_splendidus_S43_bc38__testmultiplegenomes.RAST.CDS.835

5. L-Asparagine Amidohydrolase / Cyanoamino Acid Metabolism / Nitrogen Metabolism Ec:3.5.1.1 Ec:3.5.1.38
   L-asparagine + Water → L-aspartate + Ammonium  (cytosol)
   Genes: Vibrio_splendidus_S43_bc38__testmultiplegenomes.RAST.CDS.936

6. L-aspartate 4-carboxy-lyase (L-alanine-forming) irreversible
   L-aspartate + proton → L-alanine + Carbon dioxide  (cytosol)
   Genes: Vibrio_splendidus_S43_bc38__testmultiplegenomes.RAST.CDS.3458 or Vibrio_splendidus_S43_bc38__testmultiplegenomes.RAST.CDS.4909

7. Alanine glyoxylate aminotransferase (irreversible), EC 2.6.1.44
   L-alanine + glyoxylate → Glycine + Pyruvate  (cytosol)
   Genes: Vibrio_splendidus_S43_bc38__testmultiplegenomes.RAST.CDS.2936

8. Alanine dehydrogenase (EC 1.4.1.1)
   L-alanine + Water + Nicotinamide adenine dinucleotide ⇌ proton + Nicotinamide adenine dinucleotide - reduced + Ammonium + Pyruvate  (cytosol)
   Genes: Vibrio_splendidus_S43_bc38__testmultiplegenomes.RAST.CDS.2175

9. Alanine Racemase, EC 5.1.1.1
   L-alanine ⇌ D-alanine  (cytosol)
   Genes: Vibrio_splendidus_S43_bc38__testmultiplegenomes.RAST.CDS.2981 or (Vibrio_splendidus_S43_bc38__testmultiplegenomes.RAST.CDS.2051 or Vibrio_splendidus_S43_bc38__testmultiplegenomes.RAST.CDS.3466)

10. D-alanine--D-alanine ligase (EC 6.3.2.4)
   2 D-alanine + ATP → ADP + D-Alanyl-D-alanine + proton + hydrogenphosphate  (cytosol)
   Genes: Vibrio_splendidus_S43_bc38__testmultiplegenomes.RAST.CDS.3419

11. L-aspartase, EC 4.3.1.1
   L-aspartate → Fumarate + Ammonium  (cytosol)
   Genes: Vibrio_splendidus_S43_bc38__testmultiplegenomes.RAST.CDS.181

12. Aspartate Transaminase, EC 2.6.1.1
   2-Oxoglutarate + L-aspartate ⇌ L-glutamate + Oxaloacetate  (cytosol)
   Genes: Vibrio_splendidus_S43_bc38__testmultiplegenomes.RAST.CDS.4202 or (Vibrio_splendidus_S43_bc38__testmultiplegenomes.RAST.CDS.1983 or Vibrio_splendidus_S43_bc38__testmultiplegenomes.RAST.CDS.3372)